Organism: Craterilacuibacter sinensis. Proteins placed by automatic annotation (unreviewed entries).

Sub-pathway: FMN from riboflavin (ATP route)
Step 1 of 1: riboflavin kinase (EC 2.7.1.26); FAD synthase (EC 2.7.7.2). Genes: GQF02_14405 (A0A845C0B6)
  riboflavin + ATP = FMN + ADP + H(+) [RHEA:14357]
  FMN + ATP + H(+) = FAD + diphosphate [RHEA:17237]

Pathway: FMN biosynthesis (cofactor biosynthesis) in Craterilacuibacter sinensis.
